A KEGG organism pathway
Organism: Candidatus Brocadia sp. Ega_18-Q3-R5-49_MAXAC.112v2 (Prokaryotes > Bacteria > Planctomycetota > Brocadia)
Genes are placed on KEGG's reference pathway by orthology. The organism may not use every step.

Reactions
L-Tyrosine => L-Tyrosyl-tRNA(Tyr). ATP + L-Tyrosine + tRNA(Tyr) <=> AMP + Diphosphate + L-Tyrosyl-tRNA(Tyr) (R02918, EC 6.1.1.1). Catalysed by tyrosyl-tRNA synthetase: IPI25_10430.
L-Alanine => L-Alanyl-tRNA. ATP + L-Alanine + tRNA(Ala) <=> AMP + Diphosphate + L-Alanyl-tRNA (R03038, EC 6.1.1.7). Catalysed by alanyl-tRNA synthetase: alaS (IPI25_13610).
L-Asparaginyl-tRNA(Asn) => L-Aspartyl-tRNA(Asn). L-Asparaginyl-tRNA(Asn) + L-Glutamate + Orthophosphate + ADP <=> L-Aspartyl-tRNA(Asn) + L-Glutamine + ATP + H2O (R04212, EC 6.3.5.6). Catalysed by aspartyl-tRNA(Asn)/glutamyl-tRNA(Gln) amidotransferase subunit A: gatA (IPI25_00635); aspartyl-tRNA(Asn)/glutamyl-tRNA(Gln) amidotransferase subunit B: gatB (IPI25_00640); aspartyl-tRNA(Asn)/glutamyl-tRNA(Gln) amidotransferase subunit C: gatC (IPI25_00630).
L-Cysteine => L-Cysteinyl-tRNA(Cys). ATP + L-Cysteine + tRNA(Cys) <=> AMP + Diphosphate + L-Cysteinyl-tRNA(Cys) (R03650, EC 6.1.1.16). Catalysed by cysteinyl-tRNA synthetase: IPI25_07430.
L-Glutamate => L-Glutamyl-tRNA(Gln). ATP + L-Glutamate + tRNA(Gln) <=> AMP + Diphosphate + L-Glutamyl-tRNA(Gln) (R03651, EC 6.1.1.24). Catalysed by nondiscriminating glutamyl-tRNA synthetase: IPI25_07435.
Glutaminyl-tRNA => L-Glutamyl-tRNA(Gln). Glutaminyl-tRNA + L-Glutamate + Orthophosphate + ADP <=> L-Glutamyl-tRNA(Gln) + L-Glutamine + ATP + H2O (R03905, EC 6.3.5.7). Catalysed by aspartyl-tRNA(Asn)/glutamyl-tRNA(Gln) amidotransferase subunit A: gatA; aspartyl-tRNA(Asn)/glutamyl-tRNA(Gln) amidotransferase subunit B: gatB; aspartyl-tRNA(Asn)/glutamyl-tRNA(Gln) amidotransferase subunit C: gatC.
Glycine => Glycyl-tRNA(Gly). ATP + Glycine + tRNA(Gly) <=> AMP + Diphosphate + Glycyl-tRNA(Gly) (R03654, EC 6.1.1.14). Catalysed by glycyl-tRNA synthetase alpha chain: IPI25_13105; glycyl-tRNA synthetase beta chain: IPI25_00140.
L-Histidine => L-Histidyl-tRNA(His). ATP + L-Histidine + tRNA(His) <=> AMP + Diphosphate + L-Histidyl-tRNA(His) (R03655, EC 6.1.1.21). Catalysed by histidyl-tRNA synthetase: IPI25_07525.
L-Isoleucine => L-Isoleucyl-tRNA(Ile). ATP + L-Isoleucine + tRNA(Ile) <=> AMP + Diphosphate + L-Isoleucyl-tRNA(Ile) (R03656, EC 6.1.1.5). Catalysed by isoleucyl-tRNA synthetase: ileS (IPI25_01005).
L-Leucine => L-Leucyl-tRNA. ATP + L-Leucine + tRNA(Leu) <=> AMP + Diphosphate + L-Leucyl-tRNA (R03657, EC 6.1.1.4). Catalysed by leucyl-tRNA synthetase: IPI25_08815.
L-Lysine => L-Lysyl-tRNA. ATP + L-Lysine + tRNA(Lys) <=> AMP + Diphosphate + L-Lysyl-tRNA (R03658, EC 6.1.1.6). Catalysed by lysyl-tRNA synthetase, class II: lysS (IPI25_01465).
L-Methionine => L-Methionyl-tRNA. ATP + L-Methionine + tRNA(Met) <=> AMP + Diphosphate + L-Methionyl-tRNA (R03659, EC 6.1.1.10). Catalysed by methionyl-tRNA synthetase: metG (IPI25_12890).
L-Methionyl-tRNA + 10-Formyltetrahydrofolate <=> Tetrahydrofolate + N-Formylmethionyl-tRNA (R03940, EC 2.1.2.9). Catalysed by methionyl-tRNA formyltransferase: IPI25_10155.
L-Phenylalanine => L-Phenylalanyl-tRNA(Phe). ATP + L-Phenylalanine + tRNA(Phe) <=> AMP + Diphosphate + L-Phenylalanyl-tRNA(Phe) (R03660, EC 6.1.1.20). Catalysed by phenylalanyl-tRNA synthetase alpha chain: pheS (IPI25_08850); phenylalanyl-tRNA synthetase beta chain: IPI25_08840.
L-Proline => L-Prolyl-tRNA(Pro). ATP + L-Proline + tRNA(Pro) <=> AMP + Diphosphate + L-Prolyl-tRNA(Pro) (R03661, EC 6.1.1.15). Catalysed by prolyl-tRNA synthetase: IPI25_00740.
L-Serine => L-Seryl-tRNA(Ser). ATP + L-Serine + tRNA(Ser) <=> AMP + Diphosphate + L-Seryl-tRNA(Ser) (R03662, EC 6.1.1.11). Catalysed by seryl-tRNA synthetase: serS (IPI25_09510).
L-Threonine => L-Threonyl-tRNA(Thr). ATP + L-Threonine + tRNA(Thr) <=> AMP + Diphosphate + L-Threonyl-tRNA(Thr) (R03663, EC 6.1.1.3). Catalysed by threonyl-tRNA synthetase: thrS (IPI25_08870).
L-Tryptophan => L-Tryptophanyl-tRNA(Trp). ATP + L-Tryptophan + tRNA(Trp) <=> AMP + Diphosphate + L-Tryptophanyl-tRNA(Trp) (R03664, EC 6.1.1.2). Catalysed by tryptophanyl-tRNA synthetase: trpS (IPI25_09085).
L-Valine => L-Valyl-tRNA(Val). ATP + L-Valine + tRNA(Val) <=> AMP + Diphosphate + L-Valyl-tRNA(Val) (R03665, EC 6.1.1.9). Catalysed by valyl-tRNA synthetase: IPI25_02865.
L-Aspartate => L-Aspartyl-tRNA(Asp). tRNA(Asp) + L-Aspartate + ATP <=> L-Aspartyl-tRNA(Asp) + Diphosphate + AMP (R05577, EC 6.1.1.12). Catalysed by aspartyl-tRNA synthetase: aspS (IPI25_07520).
L-Glutamate => L-Glutamyl-tRNA(Glu). tRNA(Glu) + L-Glutamate + ATP <=> L-Glutamyl-tRNA(Glu) + Diphosphate + AMP (R05578, EC 6.1.1.17, 6.1.1.24). Catalysed by glutamyl-tRNA synthetase: IPI25_13625; nondiscriminating glutamyl-tRNA synthetase: IPI25_07435.
L-Serine => L-Seryl-tRNA(Sec). ATP + L-Serine + tRNA(Sec) <=> AMP + Diphosphate + L-Seryl-tRNA(Sec) (R08218, EC 6.1.1.11). Catalysed by seryl-tRNA synthetase: serS.
L-Seryl-tRNA(Sec) => L-Selenocysteinyl-tRNA(Sec). L-Seryl-tRNA(Sec) + Selenophosphoric acid <=> L-Selenocysteinyl-tRNA(Sec) + Orthophosphate (R08219, EC 2.9.1.1). Catalysed by L-seryl-tRNA(Ser) seleniumtransferase: IPI25_01635.

Other genes on the map
IPI25_00605: tRNA-Ala [K14218]
IPI25_01980: tRNA-Ala [K14218]
IPI25_08820: tRNA-Ala [K14218]
IPI25_04590: tRNA-Arg [K14219]
IPI25_06150: tRNA-Arg [K14219]
IPI25_08470: tRNA-Arg [K14219]
IPI25_13380: tRNA-Arg [K14219]
IPI25_13445: tRNA-Arg [K14219]
IPI25_13300: tRNA-Asn [K14220]
IPI25_08580: tRNA-Asp [K14221]
IPI25_01670: tRNA-Cys [K14222]
IPI25_01285: tRNA-Gln [K14223]
IPI25_12750: tRNA-Gln [K14223]
IPI25_01100: tRNA-Glu [K14224]
IPI25_01515: tRNA-Glu [K14224]
IPI25_02425: tRNA-Gly [K14225]
IPI25_06135: tRNA-Gly [K14225]
IPI25_14475: tRNA-Gly [K14225]
IPI25_04585: tRNA-His [K14226]
IPI25_00600: tRNA-Ile [K14227]
IPI25_01665: tRNA-Leu [K14228]
IPI25_02195: tRNA-Leu [K14228]
IPI25_06140: tRNA-Leu [K14228]
IPI25_09465: tRNA-Leu [K14228]
IPI25_09770: tRNA-Leu [K14228]
IPI25_06145: tRNA-Lys [K14229]
IPI25_07300: tRNA-Met [K14230]
IPI25_11135: tRNA-Ile [K14230]
IPI25_12830: tRNA-Met [K14230]
IPI25_07230: tRNA-Phe [K14231]
IPI25_01090: tRNA-Pro [K14232]
IPI25_05060: tRNA-Pro [K14232]
IPI25_08770: tRNA-Pro [K14232]
IPI25_07460: tRNA-Ser [K14233]
IPI25_07465: tRNA-Ser [K14233]
IPI25_13395: tRNA-Ser [K14233]
IPI25_02415: tRNA-Thr [K14234]
IPI25_02430: tRNA-Thr [K14234]
IPI25_04435: tRNA-Thr [K14234]
IPI25_02445: tRNA-Trp [K14235]
IPI25_02420: tRNA-Tyr [K14236]
IPI25_08575: tRNA-Val [K14237]
IPI25_08875: tRNA-Val [K14237]
IPI25_14495: tRNA-Val [K14237]
IPI25_04685: tRNA-Sec [K14238]

Name of this pathway: Aminoacyl-tRNA biosynthesis - Candidatus Brocadia sp. Ega_18-Q3-R5-49_MAXAC.112v2
KEGG pathway broc00970
Class: Genetic Information Processing > Translation
